Protein homeostasis > protein quality control > ER Quality Control (ERQC) machinery > calnexin/calreticulin chaperone system > CNX-CRT cycle
Triticum aestivum, MapMan bin assignment (PLAZA 5.0)

Identifier: 19.1.1.1.1
Parent bin: Protein homeostasis > protein quality control > ER Quality Control (ERQC) machinery > calnexin/calreticulin chaperone system
Child terms with annotated genes: Protein homeostasis > protein quality control > ER Quality Control (ERQC) machinery > calnexin/calreticulin chaperone system > CNX-CRT cycle > lectin chaperone (CNX) (6); Protein homeostasis > protein quality control > ER Quality Control (ERQC) machinery > calnexin/calreticulin chaperone system > CNX-CRT cycle > lectin chaperone (CRT) (8)

Protein homeostasis > protein quality control > ER Quality Control (ERQC) machinery > calnexin/calreticulin chaperone system > CNX-CRT cycle > lectin chaperone (CNX) (6):
LOC123143657, LOC123136139, LOC123132119, LOC123143661, LOC123132118, LOC101669843

Protein homeostasis > protein quality control > ER Quality Control (ERQC) machinery > calnexin/calreticulin chaperone system > CNX-CRT cycle > lectin chaperone (CRT) (8):
TraesCS3D03G0868700, LOC123087811, LOC123047305, LOC123114127, LOC606330, LOC123071733, LOC123114118, LOC123190959
